CDP-diacylglycerol biosynthesis in Juglans regia

Class: Phospholipid metabolism. Proteins placed by automatic annotation (unreviewed entries).

Sub-pathway: CDP-diacylglycerol from sn-glycerol 3-phosphate
Step 1 of 3: glycerol-3-phosphate 1-O-acyltransferase (EC 2.3.1.15). Genes: GPAT (A0A0D3L725), LOC108998102 (A0A2I4FEL5)
  sn-glycerol 3-phosphate + an acyl-CoA = a 1-acyl-sn-glycero-3-phosphate + CoA [RHEA:15325]
Step 2 of 3: 1-acylglycerol-3-phosphate O-acyltransferase (EC 2.3.1.51). Genes: LOC108984380 (A0A2I4DXI6), LOC108998708 (A0A2I4FGZ3), LOC109002485 (A0A2I4FVY8), LOC109020163 (A0A2I4HPP1), LOC118343976 (A0A6P9DV05), LOC108998682 (A0A6P9E245), LOC108985388 (A0A6P9EFJ6)
  a 1-acyl-sn-glycero-3-phosphate + an acyl-CoA = a 1,2-diacyl-sn-glycero-3-phosphate + CoA [RHEA:19709]
Step 3 of 3: phosphatidate cytidylyltransferase (EC 2.7.7.41). Genes: LOC108979486 (A0A2I4DF04), LOC108990719 (A0A2I4ELP2), LOC108996280 (A0A2I4F7K7)
  a 1,2-diacyl-sn-glycero-3-phosphate + CTP + H(+) = a CDP-1,2-diacyl-sn-glycerol + diphosphate [RHEA:16229]

Not placed at a step:
Other members. Genes: LOC109010522 (A0A2I4GSR0), LOC109010523 (A0A6P9EEF3)
